Organism: Bacillus mesophilum. Proteins placed by automatic annotation (unreviewed entries).

Sub-pathway: (S)-malate from fumarate
Step 1 of 1: fumarate hydratase (EC 4.2.1.2). Genes: fumC (F7732_17490, A0A7V7UTQ6)
  (S)-malate = fumarate + H2O [RHEA:12460]

Sub-pathway: oxaloacetate from (S)-malate (quinone route)
Step 1 of 1: malate dehydrogenase (quinone) (EC 1.1.5.4). Genes: mqo (F7732_19690, A0A7V7RIW1)
  (S)-malate + a quinone = a quinol + oxaloacetate [RHEA:46012]

Sub-pathway: isocitrate from oxaloacetate
Step 1 of 2: citrate synthase (unknown stereospecificity) (EC 2.3.3.16); citrate (Si)-synthase (EC 2.3.3.1). Genes: citZ (F7732_09015, A0A7V7RNU6), mmgD (F7732_04440, A0A7V7RQP9)
  oxaloacetate + acetyl-CoA + H2O = citrate + CoA + H(+) [RHEA:16845]
Step 2 of 2: aconitate hydratase (EC 4.2.1.3). Genes: acnA (F7732_04065, A0A7V7RQL2)
  citrate = D-threo-isocitrate [RHEA:10336]

Sub-pathway: succinate from succinyl-CoA (ligase route)
Step 1 of 1: succinate--CoA ligase (ADP-forming) (EC 6.2.1.5); succinate--CoA ligase (GDP-forming) (EC 6.2.1.4). Genes: sucC (F7732_04250, A0A7V7RQN0), sucD (F7732_02205, A0A7V7RQV4), sucD (F7732_04245, A0A7V7RS55), sucC (F7732_02195, A0A7V7UWX4)
  succinate + ATP + CoA = succinyl-CoA + ADP + phosphate [RHEA:17661]
  GTP + succinate + CoA = succinyl-CoA + GDP + phosphate [RHEA:22120]

Pathway: tricarboxylic acid cycle (carbohydrate metabolism) in Bacillus mesophilum.
